Organism: Ovis aries

Ligands in cell-cell communication lists:
CNTN3: listed by ConnectomeDB2025; inferred from the human pair; PMID 31318883
CNTN4: listed by ConnectomeDB2025; inferred from the human pair; PMID 25959733
MDGA1: listed by ConnectomeDB2025; inferred from the human pair; PMID 35074912
NTN1: listed by ConnectomeDB2025; inferred from the human pair; PMID 19148186, 22782894
SLIT2: listed by ConnectomeDB2025; inferred from the human pair; PMID 28785723
SPON1: listed by ConnectomeDB2025; inferred from the human pair; PMID 14983046
WNT3A: listed by ConnectomeDB2025; inferred from the human pair; PMID 34515635
WNT5A: listed by ConnectomeDB2025; inferred from the human pair; PMID 34515635

Receptor: APP
Protein name: Amyloid-beta precursor protein (Fragment)